One subsystem of Gut microbiome atlas model msp_0339, a genome-scale metabolic model of unclassified Prevotella (metagenomic species pangenome msp_0339): 20 reactions.
The model file names no subsystems; reactions are grouped by the subsystem or pathway that their identifiers have in BiGG, VMH, KEGG or MetaCyc, so a group may be only a fragment of its pathway.

reaction | equation | compartment | EC | gene rule | PMID
Hexosaminidase | H2O + Chitobiose → 2 N-Acetyl-D-glucosamine | cytosol | 3.2.1.52 | - | -
N-Acyl-D-glucosamine 2-epimerase | N-Acetyl-D-glucosamine ⇌ N-Acetyl-D-mannosamine | cytosol | 5.1.3.8 | - | -
N-Acetylneuraminate pyruvate-lyase | Neu5Ac ⇌ Pyruvate + N-Acetyl-D-mannosamine | cytosol | 4.1.3.3 | - | -
Protein-N(pai)-phosphohistidine:sugar N(pai)-phosphotransferase | H+ + N-Acetyl-D-glucosamine + Protein N-pros-phosphohistidine → N-Acetyl-D-glucosamine 6-phosphate + Protein histidine | cytosol | 2.7.1.69 | - | -
N-Acetyl-D-glucosamine 6-phosphate 2-epimerase | N-Acetyl-D-glucosamine 6-phosphate ⇌ N-Acetylmannosamine 6-phosphate | cytosol | 5.1.3.9 | - | -
Protein-N(pai)-phosphohistidine:sugar N(pai)-phosphotransferase | N-Acetylmuramate + Protein N-pros-phosphohistidine ⇌ Protein histidine + MurNAc 6-phosphate | cytosol | 2.7.1.69 | - | -
N-acetylmuramate 6-phosphate hydrolase | H2O + MurNAc 6-phosphate → D-Lactate + N-Acetyl-D-glucosamine 6-phosphate | cytosol | 4.2.1.126 | - | -
CTP:N-acylneuraminate cytidylyltransferase | CTP + Neu5Ac → PPi + CMP-N-acetylneuraminate | cytosol | 2.7.7.43 | - | -
D-Glucosamine 1-phosphate 1,6-phosphomutase | D-Glucosamine1-phosphate ⇌ D-Glucosamine phosphate | cytosol | 5.4.2.10, 5.4.2.2 | - | -
D-Glucosamine-6-phosphate ketol-isomerase(deaminating) | H2O + D-Glucosamine phosphate ⇌ NH3 + D-fructose-6-phosphate | cytosol | 3.5.99.6 | - | -
CTP:N-acylneuraminate cytidylyltransferase | CTP + NeuNGc → PPi + CMP-NeuNGc | cytosol | 2.7.7.43 | - | -
Acetyl-CoA:D-glucosamine-1-phosphate N-acetyltransferase | Acetyl-CoA + D-Glucosamine1-phosphate → CoA + H+ + N-Acetyl-D-glucosamine1-phosphate | cytosol | 2.3.1.157, 2.3.1.4 | - | -
UTP:N-acetyl-alpha-D-glucosamine-1-phosphate uridylyltransferase | UTP + N-Acetyl-D-glucosamine1-phosphate ⇌ PPi + UDP-N-acetylglucosamine | cytosol | 2.7.7.23 | - | -
UDP-N-acetyl-D-glucosamine 2-epimerase | UDP-N-acetylglucosamine ⇌ UDP-N-acetyl-D-mannosamine | cytosol | 5.1.3.14 | - | -
rxn01953 | H2O + UDP-N-acetyl-D-mannosamine → UDP + N-Acetyl-D-mannosamine | cytosol | 3.1.4.-, 5.1.3.14 | - | -
Phosphoenolpyruvate:UDP-N-acetyl-D-glucosamine | UDP-N-acetylglucosamine + Phosphoenolpyruvate ⇌ Phosphate + H+ + UDP-N-acetylglucosamine enolpyruvate | cytosol | 2.5.1.7 | - | -
UDP-N-acetylmuramate:NADP+ oxidoreductase | NADH + H+ + UDP-N-acetylglucosamine enolpyruvate → NAD + UDP-MurNAc | cytosol | 1.1.1.158 | - | -
UDP-N-acetylmuramate:NADP+ oxidoreductase | NADPH + H+ + UDP-N-acetylglucosamine enolpyruvate → NADP + UDP-MurNAc | cytosol | 1.1.1.158 | - | -
rxn04703 | H2O + 2 NAD + UDP-N-acetyl-D-galactosamine → 2 NADH + 3 H+ + UDP-N-acetyl-D-galactosaminuronic acid | cytosol | 1.1.1.- | - | -
rxn07476 | Undecaprenylphosphate + UDP-L-Ara4FN ⇌ UDP + Undecaprenyl phosphate alpha-L-Ara4FN | cytosol | 2.7.8.- | - | -

Subsystem: Amino sugar and nucleotide sugar metabolism